Folate biosynthesis - Klebsiella planticola
KEGG pathway rpln00790
Organism: Klebsiella planticola (Prokaryotes > Bacteria > Enterobacteria > Klebsiella)
Derived from the reference map by orthology, which does not show that the pathway is active here.
Class: Metabolism > Metabolism of cofactors and vitamins

[Tetrahydrofolate biosynthesis, GTP => THF (module M00126, complete in this genome)]
(1) GTP => Formamidopyrimidine nucleoside triphosphate. GTP + H2O <=> Formamidopyrimidine nucleoside triphosphate (R00428, EC 3.5.4.16). Catalysed by GTP cyclohydrolase IA: B1209_07795.
(2) Formamidopyrimidine nucleoside triphosphate => 2,5-Diaminopyrimidine nucleoside triphosphate. Formamidopyrimidine nucleoside triphosphate + H2O <=> 2,5-Diaminopyrimidine nucleoside triphosphate + Formate (R05046, EC 3.5.4.16). Catalysed by GTP cyclohydrolase IA: B1209_07795.
(3) 2,5-Diaminopyrimidine nucleoside triphosphate <=> 2,5-Diamino-6-(5'-triphosphoryl-3',4'-trihydroxy-2'-oxopentyl)-amino-4-oxopyrimidine (R05048, EC 3.5.4.16). Catalysed by GTP cyclohydrolase IA: B1209_07795.
(4) 2,5-Diamino-6-(5'-triphosphoryl-3',4'-trihydroxy-2'-oxopentyl)-amino-4-oxopyrimidine => 7,8-Dihydroneopterin 3'-triphosphate. 7,8-Dihydroneopterin 3'-triphosphate + H2O <=> 2,5-Diamino-6-(5'-triphosphoryl-3',4'-trihydroxy-2'-oxopentyl)-amino-4-oxopyrimidine (R04639, EC 3.5.4.16). Catalysed by GTP cyclohydrolase IA: B1209_07795.
(5) 7,8-Dihydroneopterin 3'-triphosphate => Dihydroneopterin phosphate. 7,8-Dihydroneopterin 3'-triphosphate + H2O <=> Dihydroneopterin phosphate + Diphosphate (R04638, EC 3.6.1.67). Catalysed by dihydroneopterin triphosphate diphosphatase: B1209_09290.
(6) Dihydroneopterin phosphate => 7,8-Dihydroneopterin. Reaction R04621. No gene is listed for this step.
Alternative to steps 5-6: 7,8-Dihydroneopterin 3'-triphosphate => 7,8-Dihydroneopterin. 7,8-Dihydroneopterin 3'-triphosphate + 3 H2O <=> 7,8-Dihydroneopterin + 3 Orthophosphate (R04620, EC 3.1.3.1). Catalysed by alkaline phosphatase: B1209_21545.
(7) 7,8-Dihydroneopterin => 6-(Hydroxymethyl)-7,8-dihydropterin. 7,8-Dihydroneopterin <=> Glycolaldehyde + 6-(Hydroxymethyl)-7,8-dihydropterin (R03504, EC 4.1.2.25). Catalysed by 7,8-dihydroneopterin aldolase/epimerase/oxygenase: folB (B1209_03280).
(8) 6-(Hydroxymethyl)-7,8-dihydropterin => 6-Hydroxymethyl-7,8-dihydropterin diphosphate. ATP + 6-(Hydroxymethyl)-7,8-dihydropterin <=> AMP + 6-Hydroxymethyl-7,8-dihydropterin diphosphate (R03503, EC 2.7.6.3). Catalysed by 2-amino-4-hydroxy-6-hydroxymethyldihydropteridine diphosphokinase: B1209_22440.
(9) From the product of step 7: 6-(Hydroxymethyl)-7,8-dihydropterin => Dihydropteroate. 6-(Hydroxymethyl)-7,8-dihydropterin + 4-Aminobenzoate <=> Dihydropteroate + H2O (R03066, EC 2.5.1.15). Catalysed by dihydropteroate synthase: B1209_02725.
(10) From the product of step 8: 6-Hydroxymethyl-7,8-dihydropterin diphosphate => Dihydropteroate. 6-Hydroxymethyl-7,8-dihydropterin diphosphate + 4-Aminobenzoate <=> Diphosphate + Dihydropteroate (R03067, EC 2.5.1.15). Catalysed by dihydropteroate synthase: B1209_02725.
(11) Dihydropteroate => Dihydrofolate. ATP + Dihydropteroate + L-Glutamate <=> ADP + Orthophosphate + Dihydrofolate (R02237, EC 6.3.2.12, 6.3.2.17). Catalysed by dihydrofolate synthase / folylpolyglutamate synthase: B1209_07125.
(12) Dihydrofolate <=> Tetrahydrofolate. Tetrahydrofolate + NAD+ <=> Dihydrofolate + NADH + H+ (R00936, EC 1.5.1.3). Catalysed by dihydrofolate reductase: folA (B1209_22945); dihydromonapterin reductase / dihydrofolate reductase: B1209_11915. Alternatively: Tetrahydrofolate + NADP+ <=> Dihydrofolate + NADPH + H+ (R00939, EC 1.5.1.3). Catalysed by dihydrofolate reductase: folA; dihydromonapterin reductase / dihydrofolate reductase: B1209_11915.

[PreQ1 biosynthesis, GTP => 7-Aminomethyl-7-deazaguanine (module M00988, complete in this genome)]
(1) GTP => Formamidopyrimidine nucleoside triphosphate. Reaction R00428 (B1209_07795), as in step 1 of module M00126.
(2) Formamidopyrimidine nucleoside triphosphate => 2,5-Diaminopyrimidine nucleoside triphosphate. Reaction R05046 (B1209_07795), as in step 2 of module M00126.
(3) 2,5-Diaminopyrimidine nucleoside triphosphate => 2,5-Diamino-6-(5'-triphosphoryl-3',4'-trihydroxy-2'-oxopentyl)-amino-4-oxopyrimidine. Reaction R05048 (B1209_07795), as in step 3 of module M00126.
(4) 2,5-Diamino-6-(5'-triphosphoryl-3',4'-trihydroxy-2'-oxopentyl)-amino-4-oxopyrimidine => 7,8-Dihydroneopterin 3'-triphosphate. Reaction R04639 (B1209_07795), as in step 4 of module M00126.
(5) 7,8-Dihydroneopterin 3'-triphosphate => 6-Carboxy-5,6,7,8-tetrahydropterin. 7,8-Dihydroneopterin 3'-triphosphate + H2O <=> 6-Carboxy-5,6,7,8-tetrahydropterin + Acetaldehyde + Triphosphate (R09959, EC 4.1.2.50). Catalysed by 6-pyruvoyltetrahydropterin/6-carboxytetrahydropterin synthase: B1209_05045.
(6) 6-Carboxy-5,6,7,8-tetrahydropterin => 7-Carboxy-7-carbaguanine. 6-Carboxy-5,6,7,8-tetrahydropterin <=> 7-Carboxy-7-carbaguanine + Ammonia (R10002, EC 4.3.99.3). Catalysed by 7-carboxy-7-deazaguanine synthase: B1209_05040.
(7) 7-Carboxy-7-carbaguanine => 7-Cyano-7-carbaguanine. 2 ATP + Ammonia + 7-Carboxy-7-carbaguanine <=> 2 AMP + 2 Diphosphate + 7-Cyano-7-carbaguanine (R09978, EC 6.3.4.20). Catalysed by 7-cyano-7-deazaguanine synthase: B1209_21130, B1209_24030.
(8) 7-Cyano-7-carbaguanine => 7-Aminomethyl-7-carbaguanine. 7-Aminomethyl-7-carbaguanine + 2 NADP+ <=> 7-Cyano-7-carbaguanine + 2 NADPH + 2 H+ (R07605, EC 1.7.1.13). Catalysed by 7-cyano-7-deazaguanine reductase: B1209_04960.

[Molybdenum cofactor biosynthesis, GTP => molybdenum cofactor (module M00880, partly present)]
(1) GTP => (8S)-3',8-Cyclo-7,8-dihydroguanosine 5'-triphosphate. Reaction R09394. No gene is listed for this step.
(2) (8S)-3',8-Cyclo-7,8-dihydroguanosine 5'-triphosphate => Precursor Z. (8S)-3',8-Cyclo-7,8-dihydroguanosine 5'-triphosphate + H2O <=> Precursor Z + Diphosphate (R11372, EC 4.6.1.17). Catalysed by cyclic pyranopterin monophosphate synthase: B1209_18695.
(3) Precursor Z => Molybdopterin. Precursor Z + 2 Thiocarboxy-[sulfur-carrier protein] <=> Molybdopterin + 2 Sulfur-carrier protein (R09395, EC 2.8.1.12). Catalysed by molybdopterin synthase catalytic subunit: moaE (B1209_18685).
(4) Molybdopterin => Adenylated molybdopterin. ATP + Molybdopterin <=> Diphosphate + Adenylated molybdopterin (R09726, EC 2.7.7.75). Catalysed by molybdopterin adenylyltransferase: B1209_18700; molybdopterin adenylyltransferase: B1209_23135.
(5) Adenylated molybdopterin => Molybdoenzyme molybdenum cofactor. Adenylated molybdopterin + Molybdate <=> Molybdoenzyme molybdenum cofactor + AMP + H2O (R09735, EC 2.10.1.1). Catalysed by molybdopterin molybdotransferase: B1209_18450.

[Further reactions]
GTP => 2,5-Diamino-6-(5-phospho-D-ribosylamino)pyrimidin-4(3H)-one. GTP + 4 H2O <=> Formate + 2,5-Diamino-6-(5-phospho-D-ribosylamino)pyrimidin-4(3H)-one + 2 Orthophosphate (R00425, EC 3.5.4.25). Catalysed by GTP cyclohydrolase II: B1209_15575.
7,8-Dihydroneopterin 3'-triphosphate => 6-Pyruvoyltetrahydropterin. 7,8-Dihydroneopterin 3'-triphosphate <=> 6-Pyruvoyltetrahydropterin + Triphosphate (R04286, EC 4.2.3.12). Catalysed by 6-pyruvoyltetrahydropterin/6-carboxytetrahydropterin synthase: B1209_05045.
7,8-Dihydroneopterin 3'-triphosphate <=> 7,8-Dihydromonapterin 3'-triphosphate (R11082, EC 5.1.99.7). Catalysed by D-erythro-7,8-dihydroneopterin triphosphate epimerase: B1209_07190.
7,8-Dihydroneopterin => 7,8-Dihydroxanthopterin. 7,8-Dihydroneopterin + Oxygen <=> 7,8-Dihydroxanthopterin + Formate + Glycolaldehyde (R11037, EC 1.13.11.81). Catalysed by 7,8-dihydroneopterin aldolase/epimerase/oxygenase: folB.
7,8-Dihydroneopterin <=> 7,8-Dihydromonapterin (R11073, EC 5.1.99.8). Catalysed by 7,8-dihydroneopterin aldolase/epimerase/oxygenase: folB.
7,8-Dihydromonapterin => 5,6,7,8-Tetrahydromonapterin. 5,6,7,8-Tetrahydromonapterin + NADP+ <=> 7,8-Dihydromonapterin + NADPH + H+ (R11019, EC 1.5.1.50). Catalysed by dihydromonapterin reductase / dihydrofolate reductase: B1209_11915.
4-(beta-D-Ribofuranosyl)aniline 5'-phosphate + 6-Hydroxymethyl-7,8-dihydropterin diphosphate => N-[(7,8-Dihydropterin-6-yl)methyl]-4-(beta-D-ribofuranosyl)aniline 5'-phosphate. 6-Hydroxymethyl-7,8-dihydropterin diphosphate + 4-(beta-D-Ribofuranosyl)aniline 5'-phosphate <=> N-[(7,8-Dihydropterin-6-yl)methyl]-4-(beta-D-ribofuranosyl)aniline 5'-phosphate + Diphosphate (R10339, EC 2.5.1.105). Catalysed by 7,8-dihydropterin-6-yl-methyl-4-(beta-D-ribofuranosyl)aminobenzene 5'-phosphate synthase: B1209_16505.
Dihydrofolate <=> Folate. Dihydrofolate + NAD+ <=> Folate + NADH + H+ (R02235, EC 1.5.1.3). Catalysed by dihydrofolate reductase: folA.
Folate => Tetrahydrofolate. Tetrahydrofolate + 2 NAD+ <=> Folate + 2 NADH + 2 H+ (R00937, EC 1.5.1.3). Catalysed by dihydrofolate reductase: folA.
Tetrahydrofolate <=> THF-L-glutamate. ATP + Tetrahydrofolate + L-Glutamate <=> ADP + Orthophosphate + THF-L-glutamate (R00942, EC 6.3.2.17). Catalysed by dihydrofolate synthase / folylpolyglutamate synthase: B1209_07125.
Folate => Tetrahydrofolate. Tetrahydrofolate + 2 NADP+ <=> Folate + 2 NADPH + 2 H+ (R00940, EC 1.5.1.3). Catalysed by dihydrofolate reductase: folA.
Dihydrofolate <=> Folate. Dihydrofolate + NADP+ <=> Folate + NADPH + H+ (R02236, EC 1.5.1.3). Catalysed by dihydrofolate reductase: folA.
7,8-Dihydrobiopterin => Tetrahydrobiopterin. Tetrahydrobiopterin + NADP+ <=> 7,8-Dihydrobiopterin + NADPH + H+ (R11765, EC 1.5.1.3). Catalysed by dihydrofolate reductase: folA.
Molybdoenzyme molybdenum cofactor => Cytidylyl molybdenum cofactor. Molybdoenzyme molybdenum cofactor + CTP <=> Cytidylyl molybdenum cofactor + Diphosphate (R11582, EC 2.7.7.76). Catalysed by molybdenum cofactor cytidylyltransferase: B1209_11440.
Chorismate => 4-Amino-4-deoxychorismate. Chorismate + L-Glutamine <=> 4-Amino-4-deoxychorismate + L-Glutamate (R01716, EC 2.6.1.85). Catalysed by para-aminobenzoate synthetase component II: B1209_01935; para-aminobenzoate synthetase component I: pabB (B1209_09595).
4-Amino-4-deoxychorismate => 4-Aminobenzoate. 4-Amino-4-deoxychorismate <=> 4-Aminobenzoate + Pyruvate (R05553, EC 4.1.3.38). Catalysed by 4-amino-4-deoxychorismate lyase: B1209_16775.
THF-polyglutamate <=> THF-polyglutamate. ATP + THF-polyglutamate(n) + L-Glutamate <=> ADP + Orthophosphate + THF-polyglutamate(n+1) (R04241, EC 6.3.2.17). Catalysed by dihydrofolate synthase / folylpolyglutamate synthase: B1209_07125.

[Compounds on the reference map, across all species]
GTP; Tetrahydrofolate; 5-Phospho-alpha-D-ribose 1-diphosphate; 4-Hydroxybenzoate; Chorismate; Glycolaldehyde; Dihydrobiopterin; Tetrahydrobiopterin; Dihydrofolate; Folate; 4-Aminobenzoate; Sepiapterin; Dihydropteroate; 5,6,7,8-Tetrahydromethanopterin; 6-(Hydroxymethyl)-7,8-dihydropterin; 2,5-Diamino-6-(5-phospho-D-ribosylamino)pyrimidin-4(3H)-one; Pyrimidodiazepine; 7,8-Dihydrobiopterin; THF-polyglutamate; 6-Pyruvoyltetrahydropterin; 6-Lactoyl-5,6,7,8-tetrahydropterin; 6-Hydroxymethyl-7,8-dihydropterin diphosphate; 7,8-Dihydroneopterin; 7,8-Dihydroneopterin 3'-triphosphate; Formamidopyrimidine nucleoside triphosphate; 2,5-Diaminopyrimidine nucleoside triphosphate; Molybdopterin; Dihydroneopterin phosphate; Neopterin; 7,8-Dihydromethanopterin; 2,5-Diamino-6-(5'-triphosphoryl-3',4'-trihydroxy-2'-oxopentyl)-amino-4-oxopyrimidine; Biopterin; THF-L-glutamate; 4-Amino-4-deoxychorismate; 4a-Hydroxytetrahydrobiopterin; 7-Cyano-7-carbaguanine; 7-Aminomethyl-7-carbaguanine; Molybdoenzyme molybdenum cofactor; Precursor Z; Tetrahydrosarcinapterin; Adenylated molybdopterin; Guanylyl molybdenum cofactor; 6-Carboxy-5,6,7,8-tetrahydropterin; 7-Carboxy-7-carbaguanine; L-threo-Tetrahydrobiopterin; 4-(beta-D-Ribofuranosyl)aniline 5'-phosphate; N-[(7,8-Dihydropterin-6-yl)methyl]-4-(beta-D-ribofuranosyl)aniline 5'-phosphate; 7,8-Dihydroneopterin 2'-phosphate; 7,8-Dihydroneopterin 2',3'-cyclic phosphate; 5,6,7,8-Tetrahydromonapterin; 7,8-Dihydromonapterin; 7,8-Dihydroxanthopterin; 7,8-Dihydromonapterin 3'-triphosphate; 4-(beta-D-Ribofuranosyl)phenol 5'-phosphate; (8S)-3',8-Cyclo-7,8-dihydroguanosine 5'-triphosphate; Cytidylyl molybdenum cofactor; Thio-molybdenum cofactor; 6-(1'-Hydroxy-2'-oxopropyl)-tetrahydropterin

[Modules complete in this genome]
Tetrahydrofolate biosynthesis, GTP => THF (M00126)
PreQ1 biosynthesis, GTP => 7-Aminomethyl-7-deazaguanine (M00988)

[Related pathways]
Purine metabolism; Benzoate degradation; Phenylalanine, tyrosine and tryptophan biosynthesis; One carbon pool by folate; Methane metabolism
